zgc:153911
Organism: Danio rerio

Receptors in cell-cell communication lists:
cd28: listed by ConnectomeDB2025; inferred from the human pair; PMID 21530327, 10617205